(R)-pantothenate biosynthesis in Pseudoxanthomonas suwonensis 11-1

Class: Cofactor biosynthesis. Proteins placed by automatic annotation (unreviewed entries).

Sub-pathway: (R)-pantoate from 3-methyl-2-oxobutanoate
Step 1 of 2: 3-methyl-2-oxobutanoate hydroxymethyltransferase (EC 2.1.2.11). Genes: panB (Psesu_1051, E6WRV2)
  (6R)-5,10-methylene-5,6,7,8-tetrahydrofolate + 3-methyl-2-oxobutanoate + H2O = 2-dehydropantoate + (6S)-5,6,7,8-tetrahydrofolate [RHEA:11824]
Step 2 of 2: 2-dehydropantoate 2-reductase (EC 1.1.1.169). Genes: Psesu_3097 (E6WXF1)
  (R)-pantoate + NADP(+) = 2-dehydropantoate + NADPH + H(+) [RHEA:16233]

Sub-pathway: beta-alanine from L-aspartate
Step 1 of 1: aspartate 1-decarboxylase (EC 4.1.1.11). Genes: panD (Psesu_1053, E6WRV4)
  L-aspartate + H(+) = beta-alanine + CO2 [RHEA:19497]

Sub-pathway: (R)-pantothenate from (R)-pantoate and beta-alanine
Step 1 of 1: pantoate--beta-alanine ligase (AMP-forming) (EC 6.3.2.1). Genes: panC (Psesu_1052, E6WRV3)
  (R)-pantoate + beta-alanine + ATP = (R)-pantothenate + AMP + diphosphate + H(+) [RHEA:10912]
